One subsystem of EMBL GEMs Hyphomonas jannaschiana VP2, a genome-scale metabolic model of Hyphomonas jannaschiana VP2: 3 reactions and 4 genes.
The model file names no subsystems; reactions are grouped by the subsystem or pathway that their identifiers have in BiGG, VMH, KEGG or MetaCyc, so a group may be only a fragment of its pathway.

- NAD+ + R Acetoin → H+ + NADH + Diacetyl in the cytosol. Acetoin dehydrogenase (EC 1.1.1.303), encoded by WP_035581927.1.
- NADP+ + R Acetoin → H+ + NADPH + Diacetyl in the cytosol. Acetoin dehydrogenase, encoded by WP_035581927.1.
- CO2 + H2O ⇌ H+ + Bicarbonate in the cytosol. HCO3 equilibration reaction (EC 4.2.1.1), encoded by WP_035579993.1 or WP_035581342.1 or WP_081814531.1 (can also be spontaneous).

Subsystem: Butanoate metabolism